Target: TADA1
Organism: Homo sapiens
Evidence: text mining, prediction, high-throughput screens or automatic expansion of pathway diagrams; not curated as such by hand
Identifier: Q96BN2
Protein name: Transcriptional adapter 1

Text-mined or predicted regulation:
1. Transcription factors without a cited paper, each regulates transcription of TADA1: CTCF, E2F4, ETS1, FOXA1, FOXP1, HNF4A, TFAP2C [PAZAR, DoRothEA confidence D]; ESR2, TEAD2 [ReMap, DoRothEA confidence D]; MITF [JASPAR, PAZAR, DoRothEA confidence C]

Intercellular roles and location: intracellular